Carbohydrate-active enzymes of one genome, by CAZy family (locus or protein name [GenBank protein]).
Glycoside Hydrolases (GH) in 7 proteins; GlycosylTransferases (GT) in 8 proteins; Carbohydrate Esterases (CE) in 1 proteins; Carbohydrate-Binding Modules (CBM) in 3 proteins

GH3
  QIA09_03085 [WNY58643.1]
  QIA09_00010 [WNY58078.1]
GH23
  QIA09_01275 [WNY58869.1]
GH63
  QIA09_01855 [WNY58424.1]
GH77
  QIA09_00805 (MalQ) [WNY58228.1]
GH170
  QIA09_04290 [WNY58900.1]
GHnc
  QIA09_02605 [WNY58558.1]
GT2
  QIA09_02825 [WNY58599.1]
  QIA09_00945 [WNY58254.1]
GT4
  QIA09_02230 [WNY58491.1]
GT28
  QIA09_03840 (MurG) [WNY58779.1]
GT51
  QIA09_03665 [WNY58748.1]
GT119
  QIA09_01490 (FtsW) [WNY58870.1]
  QIA09_03600 (RodA) [WNY58735.1]
GTnc
  QIA09_03325 [WNY58687.1]
CE9
  QIA09_00730 (NagA) [WNY58213.1]
CBM50
  QIA09_03815 [WNY58774.1]
CBM50+CBM50
  QIA09_01290 [WNY58314.1]
CBM50+CBM50+CBM50
  QIA09_03115 [WNY58648.1]

This is Borreliella burgdorferi Bol29.